Mitochondrial fatty acid beta-oxidation in Eurystomus gularis

Class: Lipid metabolism. Proteins placed by automatic annotation (unreviewed entries).

Member: long-chain-acyl-CoA dehydrogenase (EC 1.3.8.8). Genes: Acadl (EURGUL_R00233, A0A7L4D3F5)
  hexanoyl-CoA + oxidized [electron-transfer flavoprotein] + H(+) = (2E)-hexenoyl-CoA + reduced [electron-transfer flavoprotein] [RHEA:43464]
  oxidized [electron-transfer flavoprotein] + hexadecanoyl-CoA + H(+) = (2E)-hexadecenoyl-CoA + reduced [electron-transfer flavoprotein] [RHEA:43448]
  tetradecanoyl-CoA + oxidized [electron-transfer flavoprotein] + H(+) = (2E)-tetradecenoyl-CoA + reduced [electron-transfer flavoprotein] [RHEA:47316]
  dodecanoyl-CoA + oxidized [electron-transfer flavoprotein] + H(+) = (2E)-dodecenoyl-CoA + reduced [electron-transfer flavoprotein] [RHEA:47296]
  decanoyl-CoA + oxidized [electron-transfer flavoprotein] + H(+) = (2E)-decenoyl-CoA + reduced [electron-transfer flavoprotein] [RHEA:48176]
  octanoyl-CoA + oxidized [electron-transfer flavoprotein] + H(+) = (2E)-octenoyl-CoA + reduced [electron-transfer flavoprotein] [RHEA:48180]
  oxidized [electron-transfer flavoprotein] + (9Z)-octadecenoyl-CoA + H(+) = (2E,9Z)-octadecadienoyl-CoA + reduced [electron-transfer flavoprotein] [RHEA:47300]
  eicosanoyl-CoA + oxidized [electron-transfer flavoprotein] + H(+) = (2E)-eicosenoyl-CoA + reduced [electron-transfer flavoprotein] [RHEA:47236]
  octadecanoyl-CoA + oxidized [electron-transfer flavoprotein] + H(+) = (2E)-octadecenoyl-CoA + reduced [electron-transfer flavoprotein] [RHEA:47240]
  a long-chain 2,3-saturated fatty acyl-CoA + oxidized [electron-transfer flavoprotein] + H(+) = a long-chain (2E)-enoyl-CoA + reduced [electron-transfer flavoprotein] [RHEA:17721]
  (5Z)-tetradecenoyl-CoA + oxidized [electron-transfer flavoprotein] + H(+) = (2E,5Z)-tetradecadienoyl-CoA + reduced [electron-transfer flavoprotein] [RHEA:47448]
  docosanoyl-CoA + oxidized [electron-transfer flavoprotein] + H(+) = (2E)-docosenoyl-CoA + reduced [electron-transfer flavoprotein] [RHEA:47228]
  tetracosanoyl-CoA + oxidized [electron-transfer flavoprotein] + H(+) = (2E)-tetracosenoyl-CoA + reduced [electron-transfer flavoprotein] [RHEA:47232]
Member: medium-chain acyl-CoA dehydrogenase (EC 1.3.8.7). Genes: Acadm (EURGUL_R00781, A0A7L4DM71)
  hexanoyl-CoA + oxidized [electron-transfer flavoprotein] + H(+) = (2E)-hexenoyl-CoA + reduced [electron-transfer flavoprotein] [RHEA:43464]
  tetradecanoyl-CoA + oxidized [electron-transfer flavoprotein] + H(+) = (2E)-tetradecenoyl-CoA + reduced [electron-transfer flavoprotein] [RHEA:47316]
  oxidized [electron-transfer flavoprotein] + hexadecanoyl-CoA + H(+) = (2E)-hexadecenoyl-CoA + reduced [electron-transfer flavoprotein] [RHEA:43448]
  dodecanoyl-CoA + oxidized [electron-transfer flavoprotein] + H(+) = (2E)-dodecenoyl-CoA + reduced [electron-transfer flavoprotein] [RHEA:47296]
  a medium-chain 2,3-saturated fatty acyl-CoA + oxidized [electron-transfer flavoprotein] + H(+) = a medium-chain (2E)-enoyl-CoA + reduced [electron-transfer flavoprotein] [RHEA:14477]
  pentanoyl-CoA + oxidized [electron-transfer flavoprotein] + H(+) = (2E)-pentenoyl-CoA + reduced [electron-transfer flavoprotein] [RHEA:43456]
  decanoyl-CoA + oxidized [electron-transfer flavoprotein] + H(+) = (2E)-decenoyl-CoA + reduced [electron-transfer flavoprotein] [RHEA:48176]
  octanoyl-CoA + oxidized [electron-transfer flavoprotein] + H(+) = (2E)-octenoyl-CoA + reduced [electron-transfer flavoprotein] [RHEA:48180]
